geranyl diphosphate biosynthesis

Organism: Coccomyxa subellipsoidea C-169
Source: CsubellipsoideaCyc 1.0 (computationally predicted pathway/genome database)

Reaction steps:
1. dimethylallyl diphosphate + isopentenyl diphosphate => geranyl diphosphate + diphosphate (EC 2.5.1.1; GPPSYN-RXN)
   enzyme: geranyl diphosphate synthase, encoded by 22862; evidence: computational

Genes (1): 22862

Identifier: PWY-5122
Synonyms: GPP biosynthesis
Pathway class: Polyprenyl Biosynthesis
Evidence: computational

Summary:
Supporting evidence for this pathway in Coccomyxa subellipsoidea C-169: This pathway is on the list of Common Viridiplantae Pathways, which includes pathways that are thought to be present in all or most Viridiplantae species including algae. 

Summary from MetaCyc:

General Background

Geranyl diphosphate (geranyl pyrophosphate, GPP) is the universal precursor of several classes of compounds, including the monoterpenes, a diverse group of compounds crucial for numerous biological roles. In plants monoterpenes are involved in defence against herbivores and pathogens, allelopathic interactions and pollination.

Monoterpenes are also amongst the most important constituents of flavorings and fragrances for human consumption and can serve as therapeutic agents in human medicine (for review see [PMID 11069698]). GPP is produced by geranyl pyrophosphate synthases which catalyze the condensation of isopentenyl diphosphate (isopentenyl pyrophosphate, IPP) with dimethylallyl diphosphate (DMAPP) following a head-to-tail mechanism.

In plants GPP is synthesized in plastids; IPP and DMAPP originate from the methylerythritol phosphate pathway I.
